L-methionine biosynthesis via salvage pathway in Pseudothauera lacus

Class: Amino-acid biosynthesis. Proteins placed by automatic annotation (unreviewed entries).

Sub-pathway: L-methionine from S-methyl-5-thio-alpha-D-ribose 1-phosphate
Step 1 of 6: S-methyl-5-thioribose-1-phosphate isomerase (EC 5.3.1.23). Genes: mtnA (C8261_14725, A0A2T4ICK0)
  5-(methylsulfanyl)-alpha-D-ribose 1-phosphate = 5-(methylsulfanyl)-D-ribulose 1-phosphate [RHEA:19989]
